# Carbohydrate metabolism > nucleotide sugar biosynthesis > UDP-N-acetylglucosamine biosynthesis > salvage biosynthesis

Organism: Hordeum vulgare
Source: MapMan bin assignment (PLAZA 5.0)

Carbohydrate metabolism > nucleotide sugar biosynthesis > UDP-N-acetylglucosamine biosynthesis > salvage biosynthesis > N-acetylglucosamine kinase (2):
- Horvu_MOREX_2H01G364200
- Horvu_MOREX_7H01G420500

Identifier: 3.13.9.2
Parent bin: Carbohydrate metabolism > nucleotide sugar biosynthesis > UDP-N-acetylglucosamine biosynthesis
Child terms with annotated genes: Carbohydrate metabolism > nucleotide sugar biosynthesis > UDP-N-acetylglucosamine biosynthesis > salvage biosynthesis > N-acetylglucosamine kinase (2)
